Pathway: ABC transporters - Arcanobacterium haemolyticum
KEGG pathway ahe02010
Organism: Arcanobacterium haemolyticum (Prokaryotes > Bacteria > Actinomycetota > Arcanobacterium)
Derived from the reference map by orthology, which does not show that the pathway is active here.
Class: Environmental Information Processing > Membrane transport

## Interactions and regulation (reference wiring, genes placed by orthology)
- Key: -> activation, -| inhibition, => induced expression, =| repressed expression, --- binding, -+- dissociation, ..> indirect effect, -/- lost interaction, ... state change.
- Orthophosphate is linked to the complex of Arch_0218 [pstB] + Arch_0217 [pstA] + Arch_0216 [pstC] + Arch_0215 [pstS] (relation type not given)
- Thiamine is linked to the complex of Arch_0157 [thiQ] + Arch_0156 [thiP] + Arch_0155 [thiB] (relation type not given)
- Fe3+ is linked to the complex of Arch_0638 [afuC]/Arch_1127 [afuC] + Arch_1128 [afuB]/Arch_0639 [afuB] + Arch_0640 [afuA] (relation type not given)
- Molybdate is linked to the complex of Arch_1245 [modC] + Arch_1244 [modA] (relation type not given)
- L-Cystine is linked to the complex of Arch_1152 [tcyC] + Arch_1153 [tcyB] + Arch_1154 [tcyA] (relation type not given)
- Maltose/Maltodextrin is linked to Arch_1643 [msmX] (relation type not given)
- Galactose oligosaccharide/Cyclomaltodextrin/Maltodextrin is linked to the complex of Arch_1643 [msmX] + Arch_0381 [ganQ] + Arch_0380 [ganP] + Arch_0379 [cycB] (relation type not given)
- Melibiose/Raffinose/Isomaltotriose is linked to Arch_1643 [msmX] (relation type not given)
- Mannitol/D-Sorbitol is linked to Arch_1643 [msmX] (relation type not given)
- D-Methionine is linked to the complex of Arch_1006 [metN] + Arch_1007 [metI] + Arch_1008 [metQ] (relation type not given)
- Sucrose/Maltose/alpha,alpha-Trehalose is linked to Arch_1643 [msmX] (relation type not given)
- Glutathione is linked to the complex of Arch_1442 [gsiA] + Arch_1443 [gsiD] + Arch_1444 [gsiC] + Arch_1441 [gsiB] (relation type not given)
- Cellobiose is linked to Arch_1643 [msmX] (relation type not given)
- Chitobiose is linked to the complex of Arch_0159 [chiG]/Arch_0496 [chiG] + Arch_0160 [chiF]/Arch_0495 [chiF] + Arch_0161 [chiE]/Arch_0494 [chiE] (relation type not given)
- alpha-1,5-L-Arabinobiose/alpha-1,5-L-Arabinotriose/alpha-1,5-L-Arabinotetraose is linked to Arch_1643 [msmX] (relation type not given)
- Chitobiose is linked to Arch_1643 [msmX] (relation type not given)
- Manganese is linked to the complex of Arch_1144 [mntA] + Arch_1143 [mntB] + Arch_1145 [mntC] (relation type not given)
- D-Glucose/D-Mannose is linked to Arch_1643 [msmX] (relation type not given)
- Adenosine/Inosine/Uridine is linked to the complex of Arch_1271 [bmpA] + Arch_1268 [nupC] + Arch_1270 [nupA] + Arch_1269 [nupB] (relation type not given)
- Zinc cation is linked to the complex of Arch_0690 [znuC]/Arch_0810 [znuC] + Arch_0689 [znuB]/Arch_0811 [znuB] + Arch_0691 [znuA]/Arch_0808 [znuA]/Arch_0809 [znuA] (relation type not given)
- Zinc cation/Manganese/Fe2+ is linked to the complex of Arch_0143 [troB] + Arch_0145 [troD] + Arch_0144 [troC] + Arch_0142 [troA] (relation type not given)
- Methyl beta-D-galactoside is linked to the complex of Arch_0698 [mglA] + Arch_0699 [mglC] + Arch_0697 [mglB] (relation type not given)
- Biotin is linked to Arch_1184 [ecfT] (relation type not given)

## Genes
- Arch_1244: molybdenum ABC transporter, periplasmic molybdate-binding protein [K02020]
- Arch_1245: NifC-like ABC-type porter [K02017, K02018; EC 7.3.2.5]
- Arch_0640: extracellular solute-binding protein family 1 [K02012]
- Arch_1128: ABC-type Fe3+ transport system periplasmic component [K02011]
- Arch_0639: binding-protein-dependent transport systems inner membrane component [K02011]
- Arch_0638: ABC transporter related protein [K02010; EC 7.2.2.7]
- Arch_1127: ABC transporter related protein [K02010; EC 7.2.2.7]
- Arch_0155: ABC transporter, periplasmic binding protein, thiB subfamily [K02064]
- Arch_0156: binding-protein-dependent transport systems inner membrane component [K02063]
- Arch_0157: ABC transporter related protein [K02062; EC 7.6.2.15]
- Arch_1643: ABC transporter related protein [K10112; EC 7.5.2.-]
- Arch_0379: extracellular solute-binding protein family 1 [K15770]
- Arch_0380: binding-protein-dependent transport systems inner membrane component [K15771]
- Arch_0381: binding-protein-dependent transport systems inner membrane component [K15772]
- Arch_0161: extracellular solute-binding protein family 1 [K17244]
- Arch_0494: extracellular solute-binding protein family 1 [K17244]
- Arch_0160: binding-protein-dependent transport systems inner membrane component [K17245]
- Arch_0495: binding-protein-dependent transport systems inner membrane component [K17245]
- Arch_0159: binding-protein-dependent transport systems inner membrane component [K17246]
- Arch_0496: binding-protein-dependent transport systems inner membrane component [K17246]
- Arch_1271: basic membrane lipoprotein [K07335]
- Arch_1269: inner-membrane translocator [K23535]
- Arch_1268: inner-membrane translocator [K23536]
- Arch_1270: ABC transporter related protein [K23537]
- Arch_0697: galactose/glucose-binding lipoprotein [K10540]
- Arch_0699: inner-membrane translocator [K10541]
- Arch_0698: ABC transporter related protein [K10542; EC 7.5.2.11]
- Arch_0215: phosphate ABC transporter, periplasmic phosphate-binding protein [K02040]
- Arch_0216: phosphate ABC transporter, inner membrane subunit PstC [K02037]
- Arch_0217: phosphate ABC transporter, inner membrane subunit PstA [K02038]
- Arch_0218: phosphate ABC transporter, ATPase subunit [K02036; EC 7.3.2.1]
- Arch_1154: extracellular solute-binding protein family 3 [K02424]
- Arch_1153: polar amino acid ABC transporter, inner membrane subunit [K10009]
- Arch_1152: ABC transporter related protein [K10010; EC 7.4.2.1]
- Arch_1008: NLPA lipoprotein [K02073]
- Arch_1007: binding-protein-dependent transport systems inner membrane component [K02072]
- Arch_1006: ABC transporter related protein [K02071]
- Arch_1441: extracellular solute-binding protein family 5 [K13889]
- Arch_1444: binding-protein-dependent transport systems inner membrane component [K13890]
- Arch_1443: binding-protein-dependent transport systems inner membrane component [K13891]
- Arch_1442: oligopeptide/dipeptide ABC transporter, ATPase subunit [K13892]
- Arch_1145: periplasmic solute binding protein [K11601]
- Arch_1143: ABC-3 protein [K11602]
- Arch_1144: ABC transporter related protein [K11603; EC 7.2.2.5]
- Arch_0691: periplasmic solute binding protein [K09815]
- Arch_0808: YodA domain protein [K09815]
- Arch_0809: periplasmic solute binding protein [K09815]
- Arch_0689: ABC-3 protein [K09816]
- Arch_0811: ABC-3 protein [K09816]
- Arch_0690: ABC transporter related protein [K09817; EC 7.2.2.20]
- Arch_0810: ABC transporter related protein [K09817; EC 7.2.2.20]
- Arch_0142: periplasmic solute binding protein [K11707]
- Arch_0144: ABC-3 protein [K11708]
- Arch_0145: ABC-3 protein [K11709]
- Arch_0143: ABC transporter related protein [K11710; EC 7.2.2.5]
- Arch_1184: cobalt transport protein [K16785]
- Arch_1219: protein of unknown function DUF214 [K09811]
- Arch_1220: cell division ATP-binding protein FtsE [K09812]
- Arch_1182: ABC transporter related protein [K14698; EC 7.-.-.-]
- Arch_1574: ABC transporter related protein [K14698; EC 7.-.-.-]
- Arch_1181: ABC transporter related protein [K14699; EC 7.-.-.-]
- Arch_1573: ABC transporter related protein [K14699; EC 7.-.-.-]
- Arch_0717: ABC transporter transmembrane region [K18887]
- Arch_0716: ABC transporter related protein [K18888]
- Arch_1076: ABC transporter, CydDC cysteine exporter (CydDC-E) family, permease/ATP-binding protein CydC [K16012]
- Arch_1075: ABC transporter, CydDC cysteine exporter (CydDC-E) family, permease/ATP-binding protein CydD [K16013]
- Arch_R0043: ABC transporter related protein [K18230]
